# Lysine biosynthesis - Bradyrhizobium pachyrhizi
KEGG pathway bpah00300
Organism: Bradyrhizobium pachyrhizi (Prokaryotes > Bacteria > Alphaproteobacteria > Bradyrhizobium)
The steps and any description are KEGG's general ones. This genome's genes are matched to them by orthology.
Class: Metabolism > Amino acid metabolism

[Lysine biosynthesis, succinyl-DAP pathway, aspartate => lysine (module M00016, complete in this genome)]
1. L-Aspartate => 4-Phospho-L-aspartate. ATP + L-Aspartate <=> ADP + 4-Phospho-L-aspartate (R00480, EC 2.7.2.4). Catalysed by aspartate kinase: QA639_27055, QA639_40945.
2. 4-Phospho-L-aspartate => L-Aspartate 4-semialdehyde. L-Aspartate 4-semialdehyde + Orthophosphate + NADP+ <=> 4-Phospho-L-aspartate + NADPH + H+ (R02291, EC 1.2.1.11). Catalysed by aspartate-semialdehyde dehydrogenase: QA639_01860, QA639_22300.
3. L-Aspartate 4-semialdehyde => (2S,4S)-4-Hydroxy-2,3,4,5-tetrahydrodipicolinate. L-Aspartate 4-semialdehyde + Pyruvate <=> (2S,4S)-4-Hydroxy-2,3,4,5-tetrahydrodipicolinate + H2O (R10147, EC 4.3.3.7). Catalysed by 4-hydroxy-tetrahydrodipicolinate synthase: dapA (QA639_32220), QA639_07755, QA639_08575, QA639_20810, dapA (QA639_24845), QA639_25830.
4. (2S,4S)-4-Hydroxy-2,3,4,5-tetrahydrodipicolinate => 2,3,4,5-Tetrahydrodipicolinate. 2,3,4,5-Tetrahydrodipicolinate + NAD+ + H2O <=> (2S,4S)-4-Hydroxy-2,3,4,5-tetrahydrodipicolinate + NADH + H+ (R04198, EC 1.17.1.8). Catalysed by 4-hydroxy-tetrahydrodipicolinate reductase: dapB (QA639_00790). Alternatively: 2,3,4,5-Tetrahydrodipicolinate + NADP+ + H2O <=> (2S,4S)-4-Hydroxy-2,3,4,5-tetrahydrodipicolinate + NADPH + H+ (R04199, EC 1.17.1.8). Catalysed by 4-hydroxy-tetrahydrodipicolinate reductase: dapB.
5. 2,3,4,5-Tetrahydrodipicolinate => N-Succinyl-2-L-amino-6-oxoheptanedioate. Succinyl-CoA + 2,3,4,5-Tetrahydrodipicolinate + H2O <=> CoA + N-Succinyl-2-L-amino-6-oxoheptanedioate (R04365, EC 2.3.1.117). Catalysed by 2,3,4,5-tetrahydropyridine-2,6-dicarboxylate N-succinyltransferase: dapD (QA639_30650), dapD (QA639_03590).
6. N-Succinyl-2-L-amino-6-oxoheptanedioate <=> N-Succinyl-LL-2,6-diaminoheptanedioate. N-Succinyl-LL-2,6-diaminoheptanedioate + 2-Oxoglutarate <=> N-Succinyl-2-L-amino-6-oxoheptanedioate + L-Glutamate (R04475, EC 2.6.1.17). Catalysed by acetylornithine/N-succinyldiaminopimelate aminotransferase: QA639_04365, QA639_22615; N-succinyldiaminopimelate aminotransferase: QA639_18425.
7. N-Succinyl-LL-2,6-diaminoheptanedioate => LL-2,6-Diaminoheptanedioate. N-Succinyl-LL-2,6-diaminoheptanedioate + H2O <=> Succinate + LL-2,6-Diaminoheptanedioate (R02734, EC 3.5.1.18). Catalysed by succinyl-diaminopimelate desuccinylase: dapE (QA639_03580), QA639_18010.
8. LL-2,6-Diaminoheptanedioate <=> meso-2,6-Diaminoheptanedioate (R02735, EC 5.1.1.7). Catalysed by diaminopimelate epimerase: dapF (QA639_01985).
9. meso-2,6-Diaminoheptanedioate => L-Lysine. meso-2,6-Diaminoheptanedioate <=> L-Lysine + CO2 (R00451, EC 4.1.1.20). Catalysed by diaminopimelate decarboxylase: lysA (QA639_05355).

[Further reactions]
* 2-Oxoadipate <=> L-2-Aminoadipate. L-2-Aminoadipate + 2-Oxoglutarate <=> 2-Oxoadipate + L-Glutamate (R01939, EC 2.6.1.39). Catalysed by 2-aminoadipate transaminase: QA639_12180.
* meso-2,6-Diaminoheptanedioate => UDP-N-acetylmuramoyl-L-alanyl-gamma-D-glutamyl-meso-2,6-diaminopimelate. ATP + UDP-N-acetylmuramoyl-L-alanyl-D-glutamate + meso-2,6-Diaminoheptanedioate <=> ADP + Orthophosphate + UDP-N-acetylmuramoyl-L-alanyl-gamma-D-glutamyl-meso-2,6-diaminopimelate (R02788, EC 6.3.2.13). Catalysed by UDP-N-acetylmuramoyl-L-alanyl-D-glutamate--2,6-diaminopimelate ligase: QA639_31335.
* UDP-N-acetylmuramoyl-L-alanyl-gamma-D-glutamyl-meso-2,6-diaminopimelate => UDP-N-acetylmuramoyl-L-alanyl-D-glutamyl-6-carboxy-L-lysyl-D-alanyl-D-alanine. ATP + UDP-N-acetylmuramoyl-L-alanyl-gamma-D-glutamyl-meso-2,6-diaminopimelate + D-Alanyl-D-alanine <=> ADP + Orthophosphate + UDP-N-acetylmuramoyl-L-alanyl-D-glutamyl-6-carboxy-L-lysyl-D-alanyl-D-alanine (R04617, EC 6.3.2.10). Catalysed by UDP-N-acetylmuramoyl-tripeptide--D-alanyl-D-alanine ligase: QA639_31330.
* L-Homoserine <=> L-Aspartate 4-semialdehyde. L-Homoserine + NAD+ <=> L-Aspartate 4-semialdehyde + NADH + H+ (R01773, EC 1.1.1.3). Catalysed by homoserine dehydrogenase: QA639_20755.
* L-Homoserine <=> L-Aspartate 4-semialdehyde. L-Homoserine + NADP+ <=> L-Aspartate 4-semialdehyde + NADPH + H+ (R01775, EC 1.1.1.3). Catalysed by homoserine dehydrogenase: QA639_20755.

[Modules complete in this genome]
* Lysine biosynthesis, succinyl-DAP pathway, aspartate => lysine (M00016)
